7,8-dihydroneopterin triphosphate biosynthesis in Flavobacterium xueshanense

Class: Cofactor biosynthesis. Proteins placed by automatic annotation (unreviewed entries).

Sub-pathway: 7,8-dihydroneopterin triphosphate from GTP
Step 1 of 1: GTP cyclohydrolase I (EC 3.5.4.16). Genes: folE (SAMN04488131_10480, A0A1I2DIA2), folE (SAMN04488131_11324, A0A1I2HC84)
  GTP + H2O = 7,8-dihydroneopterin 3'-triphosphate + formate + H(+) [RHEA:17473]
